Purine nucleoside salvage in Nocardia gamkensis

Class: Purine metabolism. Proteins placed by automatic annotation (unreviewed entries).

Member: purine-nucleoside phosphorylase (EC 2.4.2.1). Genes: HGB38_24340 (A0A7X6L7P5)
  a purine 2'-deoxy-D-ribonucleoside + phosphate = a purine nucleobase + 2-deoxy-alpha-D-ribose 1-phosphate [RHEA:36431]
